Organism: Achromobacter aloeverae. Proteins placed by automatic annotation (unreviewed entries).

Sub-pathway: 7,8-diaminononanoate from 8-amino-7-oxononanoate (SAM route)
Step 1 of 1: adenosylmethionine--8-amino-7-oxononanoate transaminase (EC 2.6.1.62). Genes: bioA (C7R54_26130, A0A4Q1HEL4)
  (8S)-8-amino-7-oxononanoate + S-adenosyl-L-methionine = S-adenosyl-4-methylsulfanyl-2-oxobutanoate + (7R,8S)-7,8-diammoniononanoate [RHEA:16861]

Sub-pathway: biotin from 7,8-diaminononanoate
Step 1 of 2: dethiobiotin synthase (EC 6.3.3.3). Genes: bioD (C7R54_26140, A0A4Q1HEQ2)
  (7R,8S)-7,8-diammoniononanoate + CO2 + ATP = (4R,5S)-dethiobiotin + ADP + phosphate + 3 H(+) [RHEA:15805]
Step 2 of 2: biotin synthase (EC 2.8.1.6). Genes: bioB (C7R54_23620, A0A4Q1HET8)
  (4R,5S)-dethiobiotin + (sulfur carrier)-SH + 2 reduced [2Fe-2S]-[ferredoxin] + 2 S-adenosyl-L-methionine = (sulfur carrier)-H + biotin + 2 5'-deoxyadenosine + 2 L-methionine + 2 oxidized [2Fe-2S]-[ferredoxin] [RHEA:22060]

Not placed at a step:
Member: malonyl-[acyl-carrier protein] O-methyltransferase (EC 2.1.1.197). Genes: bioC (C7R54_18555, A0A4Q1HH92)
  malonyl-[ACP] + S-adenosyl-L-methionine = malonyl-[ACP] methyl ester + S-adenosyl-L-homocysteine [RHEA:17105]
Member: 8-amino-7-oxononanoate synthase (EC 2.3.1.47). Genes: bioF (C7R54_26135, A0A4Q1HDG4)
  6-carboxyhexanoyl-[ACP] + L-alanine + H(+) = (8S)-8-amino-7-oxononanoate + holo-[ACP] + CO2 [RHEA:42288]

Pathway: biotin biosynthesis (cofactor biosynthesis) in Achromobacter aloeverae.
